# DNA replication - Mucilaginibacter sp. cycad4
KEGG pathway muy03030
Organism: Mucilaginibacter sp. cycad4 (Prokaryotes > Bacteria > Bacteroidota > Mucilaginibacter)
Projected from a reference pathway through KEGG orthologs, so not all of it need apply to this organism.
Class: Genetic Information Processing > Replication and repair

[Genes]
* SNE26_03855: 3'-5' exonuclease [K02342; EC 2.7.7.7]
* SNE26_04790: exonuclease domain-containing protein [K02342; EC 2.7.7.7]
* SNE26_13290: exonuclease domain-containing protein [K02342; EC 2.7.7.7]
* dnaE (SNE26_00605): (GenBank) DNA polymerase III subunit alpha [K02337; EC 2.7.7.7]
* SNE26_16705: DNA polymerase III subunit gamma/tau [K02343; EC 2.7.7.7]
* SNE26_23340: hypothetical protein [K02341; EC 2.7.7.7]
* holA (SNE26_01205): (GenBank) DNA polymerase III subunit delta [K02340; EC 2.7.7.7]
* dnaN (SNE26_27920): (GenBank) DNA polymerase III subunit beta [K02338; EC 2.7.7.7]
* dnaB (SNE26_10595): (GenBank) replicative DNA helicase [K02314; EC 5.6.2.3]
* dnaG (SNE26_19280): (GenBank) DNA primase [K02316; EC 2.7.7.101]
* ssb (SNE26_16530): (GenBank) single-stranded DNA-binding protein [K03111]
* SNE26_20625: single-stranded DNA-binding protein [K03111]
* SNE26_21290: single-stranded DNA-binding protein [K03111]
* rnhA (SNE26_03440): (GenBank) ribonuclease HI [K03469; EC 3.1.26.4]
* SNE26_25045: ribonuclease HII [K03470; EC 3.1.26.4]
* polA (SNE26_22600): (GenBank) DNA polymerase I [K02335; EC 2.7.7.7]
* ligA (SNE26_18750): (GenBank) NAD-dependent DNA ligase LigA [K01972; EC 6.5.1.2]
